L-lysine biosynthesis via DAP pathway in Brachybacterium muris UCD-AY4

Class: Amino-acid biosynthesis. Proteins placed by automatic annotation (unreviewed entries).

Sub-pathway: (S)-tetrahydrodipicolinate from L-aspartate
Step 1 of 4: aspartate kinase (EC 2.7.2.4). Genes: D641_0107995 (A0A022L0F6)
  L-aspartate + ATP = 4-phospho-L-aspartate + ADP [RHEA:23776]
Step 2 of 4: aspartate-semialdehyde dehydrogenase (EC 1.2.1.11). Genes: asd (D641_0108000, A0A022KTS0)
  L-aspartate 4-semialdehyde + phosphate + NADP(+) = 4-phospho-L-aspartate + NADPH + H(+) [RHEA:24284]
Step 3 of 4: 4-hydroxy-tetrahydrodipicolinate synthase (EC 4.3.3.7). Genes: dapA (D641_0105320, A0A022L2Z9)
  L-aspartate 4-semialdehyde + pyruvate = (2S,4S)-4-hydroxy-2,3,4,5-tetrahydrodipicolinate + H2O + H(+) [RHEA:34171]
Step 4 of 4: 4-hydroxy-tetrahydrodipicolinate reductase (EC 1.17.1.8). Genes: dapB (D641_0105355, A0A022KVW7)
  (S)-2,3,4,5-tetrahydrodipicolinate + NAD(+) + H2O = (2S,4S)-4-hydroxy-2,3,4,5-tetrahydrodipicolinate + NADH + H(+) [RHEA:35323]
  (S)-2,3,4,5-tetrahydrodipicolinate + NADP(+) + H2O = (2S,4S)-4-hydroxy-2,3,4,5-tetrahydrodipicolinate + NADPH + H(+) [RHEA:35331]

Sub-pathway: LL-2,6-diaminopimelate from (S)-tetrahydrodipicolinate (succinylase route)
Step 1 of 3: 2,3,4,5-tetrahydropyridine-2,6-dicarboxylate N-succinyltransferase (EC 2.3.1.117). Genes: dapD (D641_0104950, A0A022KVQ3)
  (S)-2,3,4,5-tetrahydrodipicolinate + succinyl-CoA + H2O = (S)-2-succinylamino-6-oxoheptanedioate + CoA [RHEA:17325]

Sub-pathway: DL-2,6-diaminopimelate from LL-2,6-diaminopimelate
Step 1 of 1: diaminopimelate epimerase (EC 5.1.1.7). Genes: dapF (D641_0105260, A0A022KZU4)
  (2S,6S)-2,6-diaminopimelate = meso-2,6-diaminopimelate [RHEA:15393]

Sub-pathway: L-lysine from DL-2,6-diaminopimelate
Step 1 of 1: diaminopimelate decarboxylase (EC 4.1.1.20). Genes: lysA (D641_0112760, A0A022KVT4)
  meso-2,6-diaminopimelate + H(+) = L-lysine + CO2 [RHEA:15101]
